Heme O biosynthesis in Devosia soli

Class: Porphyrin-containing compound metabolism. Proteins placed by automatic annotation (unreviewed entries).

Sub-pathway: heme O from protoheme
Step 1 of 1: heme o synthase (EC 2.5.1.141). Genes: ctaB (GGR20_002908, A0A7W6IPA6)
  heme b + (2E,6E)-farnesyl diphosphate + H2O = Fe(II)-heme o + diphosphate [RHEA:28070]
